L-tyrosine biosynthesis in Brachybacterium ginsengisoli

Class: Amino-acid biosynthesis. Proteins placed by automatic annotation (unreviewed entries).

Sub-pathway: (4-hydroxyphenyl)pyruvate from prephenate (NAD(+) route)
Step 1 of 1: prephenate dehydrogenase (EC 1.3.1.12). Genes: CFK41_09165 (A0A291GXV1)
  prephenate + NAD(+) = 3-(4-hydroxyphenyl)pyruvate + CO2 + NADH [RHEA:13869]
